Organism: Streptomyces cinnamoneus. Proteins placed by automatic annotation (unreviewed entries).

Sub-pathway: spermidine from putrescine
Step 1 of 1: spermidine synthase (EC 2.5.1.16). Genes: speE (BLA24_18685, A0A2G1XHS4), speE (BLA24_06395, A0A2G1XMZ9)
  S-adenosyl 3-(methylsulfanyl)propylamine + putrescine = S-methyl-5'-thioadenosine + spermidine + H(+) [RHEA:12721]

Pathway: spermidine biosynthesis (amine and polyamine biosynthesis) in Streptomyces cinnamoneus.
